Organism: Mus musculus
Source: Rat Genome Database Pathway Ontology annotations
Evidence codes: ISO sequence orthology

Genes annotated directly: ISO from SMPDB (6):
Abcd1, Abcd2, Aldh3a2, Hacl1, Phyh, Slc27a2

Pathway: phytanic acid degradation pathway
Those metabolic reactions involved in the oxidation of phytanic acid, a branched chain fatty acid. Phytanic acid alpha-oxidation in the peroxisome results in pristanic acid, which can then follow a beta degradation pathway.
Identifier: PW:0002564
Parent terms: is a fatty acid alpha degradation pathway
